A KEGG organism pathway
Organism: Prunus dulcis (almond) (Eukaryotes > Plants > Eudicots > Rose family)
Genes are placed on KEGG's reference pathway by orthology. The organism may not use every step.

Reaction sequence 1
1) Pantothenate => D-4'-Phosphopantothenate. ATP + Pantothenate <=> ADP + D-4'-Phosphopantothenate (R03018, EC 2.7.1.33). Catalysed by type II pantothenate kinase: 117616180.
2) D-4'-Phosphopantothenate => (R)-4'-Phosphopantothenoyl-L-cysteine. ATP + D-4'-Phosphopantothenate + L-Cysteine <=> AMP + Diphosphate + (R)-4'-Phosphopantothenoyl-L-cysteine (R04230, EC 6.3.2.51). Catalysed by phosphopantothenate---cysteine ligase (ATP): 117615804.
3) (R)-4'-Phosphopantothenoyl-L-cysteine => Pantetheine 4'-phosphate. (R)-4'-Phosphopantothenoyl-L-cysteine <=> Pantetheine 4'-phosphate + CO2 (R03269, EC 4.1.1.36). Catalysed by phosphopantothenoylcysteine decarboxylase: 117626908.
4) Pantetheine 4'-phosphate <=> Dephospho-CoA. ATP + Pantetheine 4'-phosphate <=> Diphosphate + Dephospho-CoA (R03035, EC 2.7.7.3). Catalysed by pantetheine-phosphate adenylyltransferase: 117635906.
5) Dephospho-CoA => CoA. ATP + Dephospho-CoA <=> ADP + CoA (R00130, EC 2.7.1.24). Catalysed by dephospho-CoA kinase: 117631226, 117636909.

Reaction sequence 2
1) Uracil <=> 5,6-Dihydrouracil. 5,6-Dihydrouracil + NADP+ <=> Uracil + NADPH + H+ (R00978, EC 1.3.1.2). Catalysed by dihydropyrimidine dehydrogenase (NADP+): 117627838.
2) 5,6-Dihydrouracil => 3-Ureidopropionate. 5,6-Dihydrouracil + H2O <=> 3-Ureidopropionate (R02269, EC 3.5.2.2). Catalysed by dihydropyrimidinase: 117626495, 117626535.
3) 3-Ureidopropionate => beta-Alanine. 3-Ureidopropionate + H2O <=> beta-Alanine + CO2 + Ammonia (R00905, EC 3.5.1.6). Catalysed by beta-ureidopropionase: 117612160.
4) New starting compound: Thymine => (R)-5,6-Dihydrothymine. (R)-5,6-Dihydrothymine + NADP+ <=> Thymine + NADPH + H+ (R01415, EC 1.3.1.2). Catalysed by dihydropyrimidine dehydrogenase (NADP+): 117627838.
5) (R)-5,6-Dihydrothymine => (R)-3-Ureidoisobutyrate. (R)-5,6-Dihydrothymine + H2O <=> (R)-3-Ureidoisobutyrate (R03055, EC 3.5.2.2). Catalysed by dihydropyrimidinase: 117626495, 117626535.
6) (R)-3-Ureidoisobutyrate => (R)-3-Amino-2-methylpropanoate. (R)-3-Ureidoisobutyrate + H2O <=> (R)-3-Amino-2-methylpropanoate + CO2 + Ammonia (R04666, EC 3.5.1.6). Catalysed by beta-ureidopropionase: 117612160.

Reaction sequence 3 (genes listed for only part of it)
1) 3-Methyl-2-oxobutanoic acid => 2-Dehydropantoate. 5,10-Methylenetetrahydrofolate + 3-Methyl-2-oxobutanoic acid + H2O <=> Tetrahydrofolate + 2-Dehydropantoate (R01226, EC 2.1.2.11). Catalysed by 3-methyl-2-oxobutanoate hydroxymethyltransferase: 117620342.
2) 2-Dehydropantoate <=> (R)-Pantoate. Reaction R02472. No gene is listed for this step.
3) New starting compound: Spermine => 3-Aminopropanal. Spermine + Oxygen + H2O <=> Spermidine + 3-Aminopropanal + Hydrogen peroxide (R09076, EC 1.5.3.17). Catalysed by polyamine oxidase: 117621412, 117622174.
4) 3-Aminopropanal => beta-Alanine. 3-Aminopropanal + NAD+ + H2O <=> beta-Alanine + NADH + H+ (R00904, EC 1.2.1.3). Catalysed by aldehyde dehydrogenase (NAD+): 117621190, 117625871, 117628407, 117630060, 117633525.
5) (R)-Pantoate + beta-Alanine => Pantothenate. ATP + (R)-Pantoate + beta-Alanine <=> AMP + Diphosphate + Pantothenate (R02473, EC 6.3.2.1). Catalysed by pantoate--beta-alanine ligase: 117636534.

Further reactions
  L-Valine <=> 3-Methyl-2-oxobutanoic acid. L-Valine + 2-Oxoglutarate <=> 3-Methyl-2-oxobutanoic acid + L-Glutamate (R01214, EC 2.6.1.42). Catalysed by branched-chain amino acid aminotransferase: 117616444, 117631131, 117638154, 117638834.
  Pantetheine 4'-phosphate <=> Dephospho-CoA. Dephospho-CoA + H2O <=> Pantetheine 4'-phosphate + AMP (R03036, EC 3.6.1.9). Catalysed by ectonucleotide pyrophosphatase/phosphodiesterase family member 1/3: 117635585.
  CoA + Apo-[acyl-carrier protein] => Acyl-carrier protein + Adenosine 3',5'-bisphosphate. CoA + Apo-[acyl-carrier protein] <=> Adenosine 3',5'-bisphosphate + Acyl-carrier protein (R01625, EC 2.7.8.-). Catalysed by 4'-phosphopantetheinyl transferase: 117619267, 117634499.
  Pyruvate => (S)-2-Acetolactate. (S)-2-Acetolactate + CO2 <=> 2 Pyruvate (R00226, EC 2.2.1.6). Catalysed by acetolactate synthase I/II/III large subunit: 117627614, 117636727; acetolactate synthase I/III small subunit: 117624398, 117633965.
  (S)-2-Acetolactate => (R)-2,3-Dihydroxy-3-methylbutanoate. (R)-2,3-Dihydroxy-3-methylbutanoate + NADP+ <=> (S)-2-Acetolactate + NADPH + H+ (R04439, EC 1.1.1.86). Catalysed by ketol-acid reductoisomerase: 117620704.
  (R)-2,3-Dihydroxy-3-methylbutanoate => 3-Methyl-2-oxobutanoic acid. (R)-2,3-Dihydroxy-3-methylbutanoate <=> 3-Methyl-2-oxobutanoic acid + H2O (R04441, EC 4.2.1.9). Catalysed by dihydroxy-acid dehydratase: 117613868.
  Pantetheine => Pantetheine 4'-phosphate. ATP + Pantetheine <=> ADP + Pantetheine 4'-phosphate (R02971, EC 2.7.1.33). Catalysed by type II pantothenate kinase: 117616180.
  N-((R)-Pantothenoyl)-L-cysteine => (R)-4'-Phosphopantothenoyl-L-cysteine. ATP + N-((R)-Pantothenoyl)-L-cysteine <=> ADP + (R)-4'-Phosphopantothenoyl-L-cysteine (R04391, EC 2.7.1.33). Catalysed by type II pantothenate kinase: 117616180.

Compounds on the reference map, across all species
CoA; Pyruvate; L-Aspartate; Adenosine 3',5'-bisphosphate; L-Cysteine; beta-Alanine; Uracil; 3-Methyl-2-oxobutanoic acid; L-Valine; Acyl-carrier protein; 5,6-Dihydrouracil; (R)-Pantoate; Spermine; Pantetheine; Pantothenate; Dephospho-CoA; 2-Dehydropantoate; (R)-4-Dehydropantoate; (R)-3,3-Dimethylmalate; Pantetheine 4'-phosphate; 3-Ureidopropionate; D-4'-Phosphopantothenate; Apo-[acyl-carrier protein]; N-((R)-Pantothenoyl)-L-cysteine; (R)-2,3-Dihydroxy-3-methylbutanoate; (R)-4'-Phosphopantothenoyl-L-cysteine; 3-Aminopropanal; Pantothenol; (S)-2-Acetolactate; (R)-4-Phosphopantoate

Name of this pathway: Pantothenate and CoA biosynthesis - Prunus dulcis (almond)
KEGG pathway pdul00770
Class: Metabolism > Metabolism of cofactors and vitamins

Modules complete in this genome
  Valine/isoleucine biosynthesis, pyruvate => valine / 2-oxobutanoate => isoleucine (M00019)
  Pyrimidine degradation, uracil => beta-alanine, thymine => 3-aminoisobutanoate (M00046)
  Coenzyme A biosynthesis, pantothenate => CoA (M00120)

Related pathways
  Glycolysis / Gluconeogenesis; Pyrimidine metabolism; Alanine, aspartate and glutamate metabolism; Cysteine and methionine metabolism; Arginine and proline metabolism; beta-Alanine metabolism; Propanoate metabolism
